Organism: Chlorocebus sabaeus
Source: Rat Genome Database Pathway Ontology annotations
Evidence codes: ISO sequence orthology

Genes annotated directly: ISO from SMPDB (7):
ALDH1A1, CYP2C9, CYP3A4, CYP2B6, CYP2D6, ABCC10, CYP3A5

Pathway: neviparine pharmacokinetics pathway
The pathway of processing - absorption, distribution, metabolism or elimination of neviparine, a reverse transcriptase inhibitor. Genetic variations can result in changes in the availability of the drug.
Identifier: PW:0001425
Parent terms: is a neviparine drug pathway
